Organism: Pseudobutyrivibrio ruminis. Proteins placed by automatic annotation (unreviewed entries).

Sub-pathway: phosphatidylglycerol from CDP-diacylglycerol
Step 1 of 2: CDP-diacylglycerol--glycerol-3-phosphate 1-phosphatidyltransferase (EC 2.7.8.5). Genes: SAMN02910377_00450 (A0A1H7FQX5), pgsA (CSX00_01045, A0A2G3EEG2)
  a CDP-1,2-diacyl-sn-glycerol + sn-glycerol 3-phosphate = a 1,2-diacyl-sn-glycero-3-phospho-(1'-sn-glycero-3'-phosphate) + CMP + H(+) [RHEA:12593]

Pathway: phosphatidylglycerol biosynthesis (phospholipid metabolism) in Pseudobutyrivibrio ruminis.
